Citrate cycle (TCA cycle) in unclassified Lachnospiraceae (metagenomic species pangenome msp_0758)
Subsystem of Gut microbiome atlas model msp_0758, a genome-scale metabolic model of unclassified Lachnospiraceae (metagenomic species pangenome msp_0758). It holds 9 reactions.
The model file names no subsystems; reactions are grouped by the subsystem or pathway that their identifiers have in BiGG, VMH, KEGG or MetaCyc, so a group may be only a fragment of its pathway.

reaction | equation | compartment | EC | gene rule | PMID
Oxalosuccinate:NADP+ oxidoreductase (decarboxylating) | H+ + Oxalosuccinate => CO2 + 2-Oxoglutarate | cytosol | 1.1.1.42 | - | -
2-oxoglutarate:ferredoxin oxidoreductase (decarboxylating) | CoA + 2-Oxoglutarate + 2 Oxidizedferredoxin => CO2 + 2 H+ + Succinyl-CoA + 2 Reducedferredoxin | cytosol | 1.2.7.3 | - | -
Pyruvate:carbon-dioxide ligase (ADP-forming) | ATP + Pyruvate + H2CO3 <=> ADP + Phosphate + Oxaloacetate + H+ | cytosol | 6.4.1.1 | - | -
Citrate oxaloacetate-lyase ((pro-3S)-CH2COO- -> acetyl-CoA) | H2O + Acetyl-CoA + Oxaloacetate => CoA + H+ + Citrate | cytosol | 2.3.3.1, 2.3.3.3, 4.1.3.7 | - | -
citrate hydro-lyase | Citrate <=> H2O + cis-Aconitate | cytosol | 4.2.1.3, 4.2.1.4 | - | -
isocitrate hydro-lyase | Isocitrate <=> H2O + cis-Aconitate | cytosol | 4.2.1.3 | - | -
(S)-Malate hydro-lyase | L-Malate <=> H2O + Fumarate | cytosol | 4.2.1.2 | - | -
Succinate:ubiquinone oxidoreductase | Succinate + Q <=> Fumarate + QH2 | cytosol | 1.3.5.1 | - | -
Isocitrate:NADP+ oxidoreductase (decarboxylating) | NADPH + H+ + Oxalosuccinate => NADP + Isocitrate | cytosol | 1.1.1.42 | - | -